Organism: Virgibacillus profundi. Proteins placed by automatic annotation (unreviewed entries).

Member: N-acetylglucosaminyldiphosphoundecaprenol N-acetyl-beta-D-mannosaminyltransferase (EC 2.4.1.187). Genes: CIL05_01125 (A0A2A2II53), CIL05_01250 (A0A2A2II62)
  UDP-N-acetyl-alpha-D-mannosamine + N-acetyl-alpha-D-glucosaminyl-di-trans,octa-cis-undecaprenyl diphosphate = N-acetyl-beta-D-mannosaminyl-(1->4)-N-acetyl-alpha-D-glucosaminyl di-trans,octa-cis-undecaprenyl diphosphate + UDP + H(+) [RHEA:16053]

Pathway: teichoic acid biosynthesis (cell wall biogenesis) in Virgibacillus profundi.
